Organism: Kandleria vitulina DSM 20405. Proteins placed by automatic annotation (unreviewed entries).

Sub-pathway: 5-phospho-alpha-D-ribose 1-diphosphate from D-ribose 5-phosphate (route I)
Step 1 of 1: ribose-phosphate diphosphokinase (EC 2.7.6.1). Genes: prs (IV49_GL002011, A0A0R2HJJ3)
  D-ribose 5-phosphate + ATP = 5-phospho-alpha-D-ribose 1-diphosphate + AMP + H(+) [RHEA:15609]

Not placed at a step:
Member: phosphopentomutase (EC 5.4.2.7). Genes: deoB (IV49_GL001188, A0A0R2HES7)
  alpha-D-ribose 1-phosphate = D-ribose 5-phosphate [RHEA:18793]
  2-deoxy-alpha-D-ribose 1-phosphate = 2-deoxy-D-ribose 5-phosphate [RHEA:27658]

Pathway: 5-phospho-alpha-D-ribose 1-diphosphate biosynthesis (metabolic intermediate biosynthesis) in Kandleria vitulina DSM 20405.
